# Protein biosynthesis > translation initiation > Pre-Initiation Complex (PIC) module > eIF2 Met-tRNA binding factor activity > eIF2-GDP recycling complex (eIF2B)

Organism: Chlamydomonas reinhardtii
Source: MapMan bin assignment (PLAZA 5.0)

Protein biosynthesis > translation initiation > Pre-Initiation Complex (PIC) module > eIF2 Met-tRNA binding factor activity > eIF2-GDP recycling complex (eIF2B) > component eIF2B-alpha (1):
CHLRE_16g687518v5

Protein biosynthesis > translation initiation > Pre-Initiation Complex (PIC) module > eIF2 Met-tRNA binding factor activity > eIF2-GDP recycling complex (eIF2B) > component eIF2B-beta (1):
CHLRE_16g662902v5

Protein biosynthesis > translation initiation > Pre-Initiation Complex (PIC) module > eIF2 Met-tRNA binding factor activity > eIF2-GDP recycling complex (eIF2B) > component eIF2B-gamma (1):
CHLRE_03g207825v5

Protein biosynthesis > translation initiation > Pre-Initiation Complex (PIC) module > eIF2 Met-tRNA binding factor activity > eIF2-GDP recycling complex (eIF2B) > component eIF2B-delta (1):
- CHLRE_12g558650v5 (uncharacterized protein)

Protein biosynthesis > translation initiation > Pre-Initiation Complex (PIC) module > eIF2 Met-tRNA binding factor activity > eIF2-GDP recycling complex (eIF2B) > component eIF2B-epsilon (1):
CHLRE_12g502200v5

Identifier: 17.4.1.2.3
Parent bin: Protein biosynthesis > translation initiation > Pre-Initiation Complex (PIC) module > eIF2 Met-tRNA binding factor activity
Child terms with annotated genes: Protein biosynthesis > translation initiation > Pre-Initiation Complex (PIC) module > eIF2 Met-tRNA binding factor activity > eIF2-GDP recycling complex (eIF2B) > component eIF2B-alpha (1); Protein biosynthesis > translation initiation > Pre-Initiation Complex (PIC) module > eIF2 Met-tRNA binding factor activity > eIF2-GDP recycling complex (eIF2B) > component eIF2B-beta (1); Protein biosynthesis > translation initiation > Pre-Initiation Complex (PIC) module > eIF2 Met-tRNA binding factor activity > eIF2-GDP recycling complex (eIF2B) > component eIF2B-gamma (1); Protein biosynthesis > translation initiation > Pre-Initiation Complex (PIC) module > eIF2 Met-tRNA binding factor activity > eIF2-GDP recycling complex (eIF2B) > component eIF2B-delta (1); Protein biosynthesis > translation initiation > Pre-Initiation Complex (PIC) module > eIF2 Met-tRNA binding factor activity > eIF2-GDP recycling complex (eIF2B) > component eIF2B-epsilon (1)
